# Cocaine Norepinephrine Reuptake Inhibitor Action Pathway (SMP0126544, PW128144)

Organism: Homo sapiens
Category: Metabolite Pathway / Drug Action

## Summary
Cocaine is a local anesthesia and vasoconstrictor that is clinically used during diagnostic proceedures or during surgery in or through the nasal cavity. It comes in drugs called Goprelto and Numbrino which comes as a nasal spray. In these clinical drugs it takes the form of cocaine hydrochloride. The illicit drug has the same effects. It primarily acts on sensory neurons in the nasal cavity, but also inhibits dopamine, serotonin, and norepinephrine re-uptake channels. Cocaine inhibits the sodium-dependent noradrenaline channel which causes norepinephrine to accumulate in the synapse. The high concentration of norepinephrine readily activates both alpha adrenergic receptors in the smooth muscles of blood vessels. This, through the Gq signalling cascade, leads to vasoconstriction of blood vessels especially in the nose. This also causes higher heart rate and higher blood pressure, due to vasoconstriction, in the rest of the body as seen in the norepinephrine subpathway.

## Proteins
Alpha-1A adrenergic receptor (ADRA1A, P35348); Guanine nucleotide-binding protein G(q) subunit alpha (GNAQ, P50148); Sodium-dependent noradrenaline transporter (SLC6A2, P23975); Synaptic vesicular amine transporter (SLC18A2, Q05940); Voltage-dependent calcium channel subunit alpha-2/delta-1 (CACNA2D1, P54289); Voltage-dependent calcium channel subunit alpha-2/delta-2 (CACNA2D2, Q9NY47); Voltage-dependent N-type calcium channel subunit alpha-1B (CACNA1B, Q00975); Dopamine beta-hydroxylase (DBH, P09172); Aromatic-L-amino-acid decarboxylase (DDC, P20711); Tyrosine 3-monooxygenase (TH, P07101); Alpha-2A adrenergic receptor (ADRA2A, P08913)

## Compounds and other labels in the diagram
Activation; Ascorbic acid; Calcium; Carbon dioxide; Cocaine; Copper; Dehydroascorbic acid; Dopamine; Inhibition; L-Dopa; L-Tyrosine; Norepinephrine; Oxygen; Pyridoxal 5'-phosphate; Pyrroloquinoline quinone; Water

## Reactions among these elements
1. L-Tyrosine => L-Dopa; catalysed by Tyrosine 3-monooxygenase (TH)
2. L-Dopa => Dopamine + Carbon dioxide; catalysed by Aromatic-L-amino-acid decarboxylase (DDC)
3. Dopamine + Ascorbic acid + Oxygen => Norepinephrine + Dehydroascorbic acid + Water; catalysed by Dopamine beta-hydroxylase (DBH)

## References
PMID 7500004, PMID 9387868, PMID 15113605, PMID 15351386, PMID 29126136, PMID 10490716, PMID 15164053, PMID 3443096, PMID 2590185, PMID 1612608, PMID 1540578, PMID 2887169, PMID 2882428, PMID 2888085, PMID 8095030